# Myt1
Organism: Rattus norvegicus (translated from human by orthology)
Identifier: A0A8I6GF57

Regulation collected from pathway and interaction resources:
1. Cdk1 (Cyclin-dependent kinase 1) acts on Myt1 [HPRD, InnateDB, PhosphoPoint, SPIKE; PMID 9001210, 9268380, 10504341, 17145710]
2. Plk1 inhibits Myt1 [Cui2007, HPRD, KEGG, Kinexus, PhosphoPoint, PhosphoSite, REACH, Wang, iPTMnet; PMID 12738781, 26899266, 28415805]
3. Akt1 (RAC-alpha serine/threonine-protein kinase) acts on Myt1 [Kinexus; PMID 11802161]
4. Map2k1 inhibits Myt1 [SIGNOR; PMID 23241949]
5. Signalling regulators without a cited paper, each inhibits Myt1: A6K871 [Cui2007, Wang]; Mapk1, Mapk3, Pi4ka, Rps6ka1 [Wang]
6. Signalling regulators without a cited paper, each activates (majority of sources) or inhibits Myt1: Cap1 [Cui2007, Wang]
7. Signalling regulators without a cited paper, each activates Myt1: Rps6ka2 [Cui2007, Wang]
8. A0A0G2JSI8 regulates transcription of Myt1 [HTRIdb; PMID 20610535]
9. Binding partners, no direction known: F7EW79 [HINT, InnateDB, SPIKE, Wang; PMID 10504341, 9499405, 16713569]